Drug metabolism - other enzymes in Pasteurella dagmatis
Subsystem of 754.3 (emmamglass/PATHGENN), a genome-scale metabolic model of Pasteurella dagmatis. It holds 9 reactions and 9 genes.
The model file names no subsystems; reactions are grouped by the subsystem or pathway that their identifiers have in BiGG, VMH, KEGG or MetaCyc, so a group may be only a fragment of its pathway.
Gene identifiers with a prefix, such as dau:Daud_2046, appear to be sequence matches in KEGG and can belong to other species.

- 5'-Deoxy-5-fluorocytidine + H2O + H+ ⇌ Doxifluridine + NH3 in the cytosol. 5'-deoxy-5-fluorocytidine aminohydrolase (EC 3.5.4.5), encoded by dau:Daud_2046 or pdag:4362423_00940.
- Floxuridine + ATP ⇌ 5-Fluorodeoxyuridine monophosphate + ADP + H+ in the cytosol. ATP:5-fluorodeoxyuridine 5'-phosphotransferase (EC 2.7.1.21), encoded by pdag:4362423_02074.
- Ribose 1-phosphate + 5-FU → 5-Fluorouridine + Phosphate in the cytosol. 5-fluorouridine:phosphate alpha-D-ribosyltransferase (EC 2.4.2.3), encoded by pdag:4362423_01719.
- 5-Fluorouridine + ATP ⇌ 5-Fluorouridine monophosphate + ADP + H+ in the cytosol. ATP:5-fluorouridine 5'-phosphotransferase (EC 2.7.1.48), encoded by pdag:4362423_00166.
- 6-Methylmercaptopurine + PRPP ⇌ 6-Methylthioinosine-5'-monophosphate + PPi + H+ in the cytosol. 6-Methylthiopurine 5'-Monophosphate Ribonucleotide:Diphosphate Phospho-D-Ribosyltransferase (EC 2.4.2.8), encoded by pdag:4362423_00225.
- Mercaptopurine + PRPP ⇌ 6-Thioinosine 5'-monophosphate + PPi + H+ in the cytosol. 6-Thioinosine 5'-Monophosphate:Diphosphate Phospho-D-Ribosyltransferase (EC 2.4.2.8), encoded by pdag:4362423_00225.
- 6-Thioinosine 5'-monophosphate + H2O + NAD ⇌ 6-Thioxanthine 5'-monophosphate + NADH + H+ in the cytosol. 6-thioinosine 5'-monophosphate:NAD+ oxidoreductase (EC 1.1.1.205), encoded by cbla:CBLAS_0458 or pdag:4362423_00276.
- H2O + ATP + L-Glutamine + 6-Thioxanthine 5'-monophosphate ⇌ 6-Thioguanosine monophosphate + PPi + AMP + L-Glutamate + 3 H+ in the cytosol. 6-Thioxanthine 5'-Monophosphate:L-Glutamine Amido-Ligase (Amp-Forming) (EC 6.3.5.2), encoded by pdag:4362423_00274.
- Thioguanine + PRPP ⇌ PPi + H+ + 6-Thioguanosine monophosphate in the cytosol. 6-Thioguanosine Monophosphate:Diphosphate Phospho-D-Ribosyltransferase (EC 2.4.2.8), encoded by pdag:4362423_00225.

Genes: dau:Daud_2046, pdag:4362423_00940, pdag:4362423_02074, cbla:CBLAS_0458, pdag:4362423_00276, pdag:4362423_00274, pdag:4362423_00166, pdag:4362423_01719, pdag:4362423_00225